MapMan bin: External stimuli response > gravity > sensing and signalling > ubiquitin protein ligase (WAV3)
Species: Dioscorea dumetorum
Database: MapMan bin assignment (PLAZA 5.0)
Identifier: 26.3.1.6
Parent bin: External stimuli response > gravity > sensing and signalling

Genes assigned to this bin (1):
- DDU506G0256
